Glutamate metabolism in Paenibacillus swuensis DY6
Subsystem of EMBL GEMs Paenibacillus swuensis DY6, a genome-scale metabolic model of Paenibacillus swuensis DY6. It holds 4 reactions and 6 genes.
The model file names no subsystems; reactions are grouped by the subsystem or pathway that their identifiers have in BiGG, VMH, KEGG or MetaCyc, so a group may be only a fragment of its pathway.

1. Glutamine synthetase, EC 6.3.1.2
   ATP + L-Glutamate + Ammonium -> ADP + L-Glutamine + H+ + Phosphate  (cytosol)
   Genes: WP_068609036.1 or WP_068610569.1

2. Glutaminase, EC 6.3.5.5
   L-Glutamine + H2O -> L-Glutamate + Ammonium  (cytosol)
   Genes: WP_068608622.1

3. Glutamate dehydrogenase  NAD, EC 1.4.1.4
   L-Glutamate + H2O + NAD+ -> 2-Oxoglutarate + H+ + NADH + Ammonium  (cytosol)
   Genes: WP_082882263.1

4. Glutamate synthase (NADPH), EC 1.4.1.13
   2-Oxoglutarate + L-Glutamine + H+ + NADPH -> 2 L-Glutamate + NADP+  (cytosol)
   Genes: WP_068607042.1 and WP_068608857.1

Genes: WP_068609036.1, WP_068610569.1, WP_082882263.1, WP_068608622.1, WP_068607042.1, WP_068608857.1